Clusters of the STRING functional association network
Organism: Pseudomonas aeruginosa

Mixed, incl. Acetyltransferase (GNAT) domain, and Transcriptional regulator MarR-type, conserved site: PA0253 (Probable transcriptional regulator); PA0272 (Probable transcriptional regulator); PA0369 (Hypothetical protein); rimJ (Ribosomal protein alanine acetyltransferase); PA1929 (Hypothetical protein); PA2002 (Conserved hypothetical protein)
Mostly uncharacterized, incl. RarD protein, and Protein of unknown function DUF2845: PA0273 (Probable major facilitator superfamily (MFS) transporter); PA0274 (Hypothetical protein); PA0275 (Probable transcriptional regulator); PA0276 (Hypothetical protein); PA0485 (Conserved hypothetical protein); PA0711 (Hypothetical protein); PA0712 (Hypothetical protein); PA0713 (Hypothetical protein); PA1428 (Conserved hypothetical protein); PA3539 (Conserved hypothetical protein); PA5446 (Hypothetical protein)
Mixed, incl. RarD protein, and Protein of unknown function DUF2845: PA0485 (Conserved hypothetical protein); PA0711 (Hypothetical protein); PA0712 (Hypothetical protein); PA0713 (Hypothetical protein); PA1428 (Conserved hypothetical protein); PA5446 (Hypothetical protein)
Mixed, incl. 2-hydroxy-palmitic acid dioxygenase Mpo1-like, and Crp-type HTH domain: PA0273 (Probable major facilitator superfamily (MFS) transporter); PA0274 (Hypothetical protein); PA0275 (Probable transcriptional regulator); PA0276 (Hypothetical protein); PA3539 (Conserved hypothetical protein)
Mixed, incl. Putative inner membrane exporter, YdcZ, and Phenazine biosynthesis PhzF protein: PA1154 (Conserved hypothetical protein); PA1367 (Hypothetical protein); PA3320 (Hypothetical protein); PA3321 (Probable transcriptional regulator); PA4564 (Conserved hypothetical protein); PA4715 (Probable aminotransferase); PA4716 (Hypothetical protein); PA4815 (Hypothetical protein); PA4816 (Hypothetical protein); PA4817 (Hypothetical protein); PA4923 (Conserved hypothetical protein)
Mixed, incl. Putative inner membrane exporter, YdcZ, and LOG family: PA3320 (Hypothetical protein); PA3321 (Probable transcriptional regulator); PA4815 (Hypothetical protein); PA4816 (Hypothetical protein); PA4817 (Hypothetical protein); PA4923 (Conserved hypothetical protein)
Phenazine biosynthesis PhzF protein, and Transposase activity: PA1154 (Conserved hypothetical protein); PA1367 (Hypothetical protein); PA4564 (Conserved hypothetical protein); PA4715 (Probable aminotransferase); PA4716 (Hypothetical protein)
Mostly uncharacterized, incl. Helix_turn_helix ASNC type, and Amidohydrolase: PA0842 (Probable glycosyl transferase); PA0980 (Hypothetical protein); PA0981 (Hypothetical protein); PA2028 (Probable transcriptional regulator); bkdR (Transcriptional regulator BkdR); PA2448 (Hypothetical protein); PA2568 (Hypothetical protein); PA2576 (Hypothetical protein); PA2577 (Probable transcriptional regulator); PA2578 (Probable acetyltransferase); PA2581 (Hypothetical protein); PA2922 (Probable hydrolase); PA3033 (Hypothetical protein); PA3034 (Probable transcriptional regulator); PA3036 (Hypothetical protein); PA3037 (Hypothetical protein); PA3218 (Hypothetical protein); PA3219 (Hypothetical protein); PA3536 (Hypothetical protein); PA3575 (Hypothetical protein); PA3693 (Conserved hypothetical protein); PA3694 (Hypothetical protein); PA3695 (Hypothetical protein); PA3696 (Conserved hypothetical protein); PA3697 (Hypothetical protein); PA3698 (Hypothetical protein); PA3793 (Hypothetical protein); PA3794 (Hypothetical protein); PA3850 (Hypothetical protein); PA3851 (Hypothetical protein); PA3852 (Hypothetical protein); PA3853 (Probable transferase); PA3854 (Hypothetical protein); PA3855 (Hypothetical protein); PA3856 (Hypothetical protein); PA3965 (Probable transcriptional regulator); mntH1 (Probable transport protein); PA4335 (Hypothetical protein); PA4337 (Hypothetical protein); PA4339 (Probable phospholipase); PA4342 (Probable amidase); PA4343 (Probable major facilitator superfamily (MFS) transporter); PA4344 (Probable hydrolase); PA4346 (Hypothetical protein); PA4347 (Hypothetical protein); PA4350 (Conserved hypothetical protein); PA4351 (Probable acyltransferase); PA4784 (Probable transcriptional regulator); lrp (Leucine-responsive regulatory protein)
Mixed, incl. Helix_turn_helix ASNC type, and Amidohydrolase: PA0842 (Probable glycosyl transferase); PA0980 (Hypothetical protein); PA0981 (Hypothetical protein); PA2028 (Probable transcriptional regulator); bkdR (Transcriptional regulator BkdR); PA2448 (Hypothetical protein); PA2576 (Hypothetical protein); PA2577 (Probable transcriptional regulator); PA2578 (Probable acetyltransferase); PA2922 (Probable hydrolase); PA3033 (Hypothetical protein); PA3034 (Probable transcriptional regulator); PA3036 (Hypothetical protein); PA3037 (Hypothetical protein); PA3218 (Hypothetical protein); PA3219 (Hypothetical protein); PA3575 (Hypothetical protein); PA3693 (Conserved hypothetical protein); PA3694 (Hypothetical protein); PA3695 (Hypothetical protein); PA3696 (Conserved hypothetical protein); PA3697 (Hypothetical protein); PA3698 (Hypothetical protein); PA3793 (Hypothetical protein); PA3794 (Hypothetical protein); PA3965 (Probable transcriptional regulator); mntH1 (Probable transport protein); PA4335 (Hypothetical protein); PA4337 (Hypothetical protein); PA4339 (Probable phospholipase); PA4342 (Probable amidase); PA4343 (Probable major facilitator superfamily (MFS) transporter); PA4344 (Probable hydrolase); PA4346 (Hypothetical protein); PA4347 (Hypothetical protein); PA4350 (Conserved hypothetical protein); PA4351 (Probable acyltransferase); PA4784 (Probable transcriptional regulator); lrp (Leucine-responsive regulatory protein)
Mixed, incl. Helix_turn_helix ASNC type, and Macro domain: PA2028 (Probable transcriptional regulator); bkdR (Transcriptional regulator BkdR); PA2576 (Hypothetical protein); PA2577 (Probable transcriptional regulator); PA2578 (Probable acetyltransferase); PA3033 (Hypothetical protein); PA3034 (Probable transcriptional regulator); PA3036 (Hypothetical protein); PA3037 (Hypothetical protein); PA3693 (Conserved hypothetical protein); PA3694 (Hypothetical protein); PA3695 (Hypothetical protein); PA3696 (Conserved hypothetical protein); PA3697 (Hypothetical protein); PA3698 (Hypothetical protein); PA4784 (Probable transcriptional regulator); lrp (Leucine-responsive regulatory protein)
Mixed, incl. Helix_turn_helix ASNC type, and Pyridoxamine 5-phosphate oxidase, putative: PA2028 (Probable transcriptional regulator); bkdR (Transcriptional regulator BkdR); PA2576 (Hypothetical protein); PA2577 (Probable transcriptional regulator); PA2578 (Probable acetyltransferase); PA3033 (Hypothetical protein); PA3034 (Probable transcriptional regulator); PA3036 (Hypothetical protein); PA3037 (Hypothetical protein); PA4784 (Probable transcriptional regulator); lrp (Leucine-responsive regulatory protein)
Helix_turn_helix ASNC type, and Acetyltransferase (GNAT) family: PA2028 (Probable transcriptional regulator); PA2576 (Hypothetical protein); PA2577 (Probable transcriptional regulator); PA2578 (Probable acetyltransferase); PA4784 (Probable transcriptional regulator); lrp (Leucine-responsive regulatory protein)
Bam protein complex, and Protein stabilization: surA (Peptidyl-prolyl cis-trans isomerase SurA); opr86 (Outer membrane protein Opr86); bamB (Conserved hypothetical protein); comL (Competence protein ComL); omlA (Outer membrane lipoprotein OmlA precursor)
Mixed, incl. Macro domain, and Peptidase S33: PA3693 (Conserved hypothetical protein); PA3694 (Hypothetical protein); PA3695 (Hypothetical protein); PA3696 (Conserved hypothetical protein); PA3698 (Hypothetical protein)
Mixed, incl. Amidohydrolase, and Glycerolipid biosynthetic process: PA0842 (Probable glycosyl transferase); PA0980 (Hypothetical protein); PA0981 (Hypothetical protein); PA2448 (Hypothetical protein); PA2922 (Probable hydrolase); PA3218 (Hypothetical protein); PA3219 (Hypothetical protein); mntH1 (Probable transport protein); PA4335 (Hypothetical protein); PA4337 (Hypothetical protein); PA4339 (Probable phospholipase); PA4342 (Probable amidase); PA4343 (Probable major facilitator superfamily (MFS) transporter); PA4344 (Probable hydrolase); PA4346 (Hypothetical protein); PA4347 (Hypothetical protein); PA4350 (Conserved hypothetical protein); PA4351 (Probable acyltransferase)
Mixed, incl. Amidohydrolase, and YtcJ like: PA0980 (Hypothetical protein); PA0981 (Hypothetical protein); PA2448 (Hypothetical protein); PA2922 (Probable hydrolase); mntH1 (Probable transport protein); PA4335 (Hypothetical protein); PA4337 (Hypothetical protein); PA4339 (Probable phospholipase); PA4342 (Probable amidase); PA4343 (Probable major facilitator superfamily (MFS) transporter); PA4344 (Probable hydrolase)
Mixed, incl. NRAMP family, and Amidase: PA0980 (Hypothetical protein); PA0981 (Hypothetical protein); mntH1 (Probable transport protein); PA4342 (Probable amidase); PA4343 (Probable major facilitator superfamily (MFS) transporter)
Mixed, incl. UDP-2,3-diacylglucosamine hydrolase activity, and Acetyltransferase (GNAT) domain: PA0842 (Probable glycosyl transferase); PA3218 (Hypothetical protein); PA3219 (Hypothetical protein); PA4346 (Hypothetical protein); PA4347 (Hypothetical protein); PA4350 (Conserved hypothetical protein); PA4351 (Probable acyltransferase)
Mixed, incl. GIY-YIG endonuclease, and Glutathione S-transferase, N-terminal domain: PA3851 (Hypothetical protein); PA3852 (Hypothetical protein); PA3853 (Probable transferase); PA3854 (Hypothetical protein); PA3855 (Hypothetical protein); PA3856 (Hypothetical protein)
Mixed, incl. Cyclophilin-like domain superfamily, and LamB/YcsF family: PA0048 (Probable transcriptional regulator); PA0049 (Hypothetical protein); PA0491 (Probable transcriptional regulator); pxpA1 (Conserved hypothetical protein); PA0493 (Probable biotin-requiring enzyme); PA0494 (Probable acyl-CoA carboxylase subunit); PA0495 (Hypothetical protein); PA0496 (Conserved hypothetical protein); mntH2 (Probable transporter); PA0811 (Probable major facilitator superfamily (MFS) transporter); PA0812 (Hypothetical protein); PA0813 (Hypothetical protein); PA0814 (Conserved hypothetical protein); PA2109 (Hypothetical protein); PA2110 (Hypothetical protein); PA2111 (Hypothetical protein); pxpA2 (Conserved hypothetical protein); opdO (Pyroglutatmate porin OpdO); PA2114 (Probable major facilitator superfamily (MFS) transporter); PA2116 (Conserved hypothetical protein); PA3660 (Probable sodium/hydrogen antiporter); PA4509 (Hypothetical protein); PA4510 (Conserved hypothetical protein); pxpA3 (Conserved hypothetical protein)
Mixed, incl. Cyclophilin-like domain superfamily, and LamB/YcsF family: PA0048 (Probable transcriptional regulator); PA0049 (Hypothetical protein); PA0491 (Probable transcriptional regulator); pxpA1 (Conserved hypothetical protein); PA0493 (Probable biotin-requiring enzyme); PA0494 (Probable acyl-CoA carboxylase subunit); PA0495 (Hypothetical protein); PA0496 (Conserved hypothetical protein); PA2109 (Hypothetical protein); PA2110 (Hypothetical protein); PA2111 (Hypothetical protein); pxpA2 (Conserved hypothetical protein); opdO (Pyroglutatmate porin OpdO); PA2114 (Probable major facilitator superfamily (MFS) transporter); PA2116 (Conserved hypothetical protein); PA4509 (Hypothetical protein); PA4510 (Conserved hypothetical protein); pxpA3 (Conserved hypothetical protein)
Cyclophilin-like domain superfamily, and LamB/YcsF family: PA2110 (Hypothetical protein); PA2111 (Hypothetical protein); pxpA2 (Conserved hypothetical protein); opdO (Pyroglutatmate porin OpdO); PA2114 (Probable major facilitator superfamily (MFS) transporter)
Cyclophilin-like domain superfamily, and Acetyl-CoA biotin carboxyl carrier: pxpA1 (Conserved hypothetical protein); PA0493 (Probable biotin-requiring enzyme); PA0494 (Probable acyl-CoA carboxylase subunit); PA0495 (Hypothetical protein); PA0496 (Conserved hypothetical protein)
Lipoprotein transport, and Lipoprotein metabolic process: lgt (Prolipoprotein diacylglyceryl transferase); PA2986 (Conserved hypothetical protein); lolD (Probable ATP-binding component of ABC transporter); PA2988 (Conserved hypothetical protein); lnt (Apolipoprotein N-acyltransferase)
Mixed, incl. Fermentation, and NRAMP family: mntH2 (Probable transporter); PA0811 (Probable major facilitator superfamily (MFS) transporter); PA0812 (Hypothetical protein); PA0813 (Hypothetical protein); PA0814 (Conserved hypothetical protein); PA3660 (Probable sodium/hydrogen antiporter)
Mostly uncharacterized, incl. Helix-turn-helix XRE-family like proteins, and Peptidase M48: PA0124 (Hypothetical protein); PA0125 (Hypothetical protein); PA0127 (Hypothetical protein); PA0128 (Conserved hypothetical protein); PA0729 (Hypothetical protein); PA0875 (Conserved hypothetical protein); PA0988 (Hypothetical protein); PA1029 (Hypothetical protein); PA1030 (Hypothetical protein); PA1075 (Hypothetical protein); PA1222 (Probable membrane-bound lytic murein transglycolase A); PA1223 (Probable transcriptional regulator); PA1401 (Hypothetical protein); PA1402 (Hypothetical protein); PA1403 (Probable transcriptional regulator); PA1872 (Hypothetical protein); PA1873 (Hypothetical protein); PA1878 (Hypothetical protein); PA1879 (Hypothetical protein); PA2282 (Hypothetical protein); PA2283 (Hypothetical protein); PA2284 (Hypothetical protein); PA2285 (Hypothetical protein); PA2286 (Hypothetical protein); PA2287 (Hypothetical protein); PA2780 (Hypothetical protein); PA2781 (Hypothetical protein); PA2782 (Hypothetical protein); PA2783 (Hypothetical protein); PA2784 (Hypothetical protein); PA2785 (Conserved hypothetical protein); PA3123 (Conserved hypothetical protein); PA3125 (Hypothetical protein); PA3762 (Hypothetical protein); PA4070 (Probable transcriptional regulator); PA4631 (Hypothetical protein); PA4632 (Hypothetical protein); PA4674 (Conserved hypothetical protein); PA4882 (Hypothetical protein); PA4883 (Hypothetical protein); PA4884 (Hypothetical protein); PA5402 (Hypothetical protein); PA5403 (Probable transcriptional regulator); PA5404 (Hypothetical protein); PA5406 (Hypothetical protein); PA5407 (Hypothetical protein)
Mostly uncharacterized, incl. Peptidase M48, and Toxin-antitoxin system, RelE/ParE toxin family: PA0124 (Hypothetical protein); PA0125 (Hypothetical protein); PA0127 (Hypothetical protein); PA0128 (Conserved hypothetical protein); PA0729 (Hypothetical protein); PA0875 (Conserved hypothetical protein); PA0988 (Hypothetical protein); PA1029 (Hypothetical protein); PA1030 (Hypothetical protein); PA1075 (Hypothetical protein); PA1222 (Probable membrane-bound lytic murein transglycolase A); PA1223 (Probable transcriptional regulator); PA1401 (Hypothetical protein); PA1402 (Hypothetical protein); PA1403 (Probable transcriptional regulator); PA1872 (Hypothetical protein); PA1873 (Hypothetical protein); PA1878 (Hypothetical protein); PA1879 (Hypothetical protein); PA2282 (Hypothetical protein); PA2283 (Hypothetical protein); PA2284 (Hypothetical protein); PA2285 (Hypothetical protein); PA2286 (Hypothetical protein); PA2287 (Hypothetical protein); PA3123 (Conserved hypothetical protein); PA3125 (Hypothetical protein); PA4631 (Hypothetical protein); PA4632 (Hypothetical protein); PA4674 (Conserved hypothetical protein); PA4882 (Hypothetical protein); PA4883 (Hypothetical protein); PA4884 (Hypothetical protein)
Mostly uncharacterized, incl. NmrA-like family, and Response to water: PA0127 (Hypothetical protein); PA0128 (Conserved hypothetical protein); PA0875 (Conserved hypothetical protein); PA1075 (Hypothetical protein); PA1222 (Probable membrane-bound lytic murein transglycolase A); PA1223 (Probable transcriptional regulator); PA1401 (Hypothetical protein); PA1402 (Hypothetical protein); PA1403 (Probable transcriptional regulator); PA1872 (Hypothetical protein); PA1873 (Hypothetical protein); PA3123 (Conserved hypothetical protein); PA3125 (Hypothetical protein); PA4631 (Hypothetical protein); PA4632 (Hypothetical protein); PA4882 (Hypothetical protein); PA4883 (Hypothetical protein); PA4884 (Hypothetical protein)
Mostly uncharacterized, incl. Methyltransferase domain, and Polyketide cyclase SnoaL-like: PA0875 (Conserved hypothetical protein); PA1075 (Hypothetical protein); PA1401 (Hypothetical protein); PA1402 (Hypothetical protein); PA1403 (Probable transcriptional regulator); PA1872 (Hypothetical protein); PA1873 (Hypothetical protein); PA3123 (Conserved hypothetical protein); PA3125 (Hypothetical protein); PA4882 (Hypothetical protein); PA4883 (Hypothetical protein); PA4884 (Hypothetical protein)
Mixed, incl. Oxidoreductase molybdopterin binding domain, and Cobalt ion transport: PA0875 (Conserved hypothetical protein); PA1075 (Hypothetical protein); PA1872 (Hypothetical protein); PA1873 (Hypothetical protein); PA4882 (Hypothetical protein); PA4883 (Hypothetical protein); PA4884 (Hypothetical protein)
Mixed, incl. Methyltransferase domain, and Polyketide cyclase SnoaL-like: PA1401 (Hypothetical protein); PA1402 (Hypothetical protein); PA1403 (Probable transcriptional regulator); PA3123 (Conserved hypothetical protein); PA3125 (Hypothetical protein)
Mixed, incl. NmrA-like family, and Response to water: PA0127 (Hypothetical protein); PA0128 (Conserved hypothetical protein); PA1222 (Probable membrane-bound lytic murein transglycolase A); PA1223 (Probable transcriptional regulator); PA4631 (Hypothetical protein); PA4632 (Hypothetical protein)
Mixed, incl. Toxin-antitoxin system, RelE/ParE toxin family, and Peptidase M48: PA0124 (Hypothetical protein); PA0125 (Hypothetical protein); PA0729 (Hypothetical protein); PA0988 (Hypothetical protein); PA1029 (Hypothetical protein); PA1030 (Hypothetical protein); PA1878 (Hypothetical protein); PA1879 (Hypothetical protein); PA2282 (Hypothetical protein); PA2283 (Hypothetical protein); PA2284 (Hypothetical protein); PA2285 (Hypothetical protein); PA2286 (Hypothetical protein); PA2287 (Hypothetical protein); PA4674 (Conserved hypothetical protein)
Mixed, incl. Toxin-antitoxin system, RelE/ParE toxin family, and HD domain: PA0124 (Hypothetical protein); PA0125 (Hypothetical protein); PA1029 (Hypothetical protein); PA1030 (Hypothetical protein); PA1878 (Hypothetical protein); PA1879 (Hypothetical protein)
Mixed, incl. Peptidase M48: PA2282 (Hypothetical protein); PA2283 (Hypothetical protein); PA2285 (Hypothetical protein); PA2286 (Hypothetical protein); PA2287 (Hypothetical protein)
Mixed, incl. Helix-turn-helix XRE-family like proteins, and DUF34/NIF3 superfamily: PA2780 (Hypothetical protein); PA2781 (Hypothetical protein); PA2782 (Hypothetical protein); PA2783 (Hypothetical protein); PA2784 (Hypothetical protein); PA2785 (Conserved hypothetical protein); PA3762 (Hypothetical protein); PA4070 (Probable transcriptional regulator); PA5402 (Hypothetical protein); PA5403 (Probable transcriptional regulator); PA5404 (Hypothetical protein); PA5406 (Hypothetical protein); PA5407 (Hypothetical protein)
Mixed, incl. Cell division protein ZapA, and Helix-turn-helix XRE-family like proteins: PA5402 (Hypothetical protein); PA5403 (Probable transcriptional regulator); PA5404 (Hypothetical protein); PA5406 (Hypothetical protein); PA5407 (Hypothetical protein)
Mixed, incl. Metalloendopeptidase inhibitor activity, and Galactose-binding-like domain superfamily: PA2780 (Hypothetical protein); PA2781 (Hypothetical protein); PA2782 (Hypothetical protein); PA2783 (Hypothetical protein); PA2784 (Hypothetical protein); PA2785 (Conserved hypothetical protein)
Lipopolysaccharide biosynthesis: lpxH (Conserved hypothetical protein); kdsB (3-deoxy-manno-octulosonate cytidylyltransferase); lpxK (Tetraacyldisaccharide 4*-kinase); lpxL (Probable lauroyl acyltransferase); kdsA (2-dehydro-3-deoxyphosphooctonate aldolase); lpxB (Lipid A-disaccharide synthase); lpxA (UDP-N-acetylglucosamine acyltransferase); lpxD (UDP-3-O-[3-hydroxylauroyl] glucosamine N-acyltransferase); lpxC (UDP-3-O-acyl-N-acetylglucosamine deacetylase); kdsD (Arabinose-5-phosphate isomerase KdsD); PA4458 (Conserved hypothetical protein); waaA (3-deoxy-D-manno-octulosonic-acid (KDO) transferase)
Mixed, incl. Protein secretion by the type VI secretion system, and Hcp1-like superfamily: hcpC (Secreted protein Hcp); PA0824 (Hypothetical protein); hcpA (Secreted protein Hcp); PA1656 (Hypothetical protein); PA1657 (Conserved hypothetical protein); PA1658 (Conserved hypothetical protein); PA1659 (Hypothetical protein); PA1660 (Hypothetical protein); PA1661 (Hypothetical protein); PA1662 (Probable ClpA/B-type protease); PA1663 (Probable transcriptional regulator); PA1664 (Hypothetical protein); PA1665 (Hypothetical protein); PA1666 (Hypothetical protein); PA1667 (Hypothetical protein); PA1668 (Hypothetical protein); PA1669 (Hypothetical protein); stp1 (Serine/threonine phosphoprotein phosphatase Stp1); stk1 (Serine-threonine kinase Stk1); PA2360 (Hypothetical protein); PA2361 (Hypothetical protein); PA2362 (Hypothetical protein); PA2363 (Hypothetical protein); PA2364 (Hypothetical protein); PA2365 (Conserved hypothetical protein); PA2366 (Uricase PuuD); PA2367 (Hypothetical protein); PA2368 (Hypothetical protein); PA2369 (Hypothetical protein); PA2370 (Hypothetical protein); PA2371 (Probable ClpA/B-type protease); PA2373 (Conserved hypothetical protein); PA2374 (Hypothetical protein); PA2375 (Hypothetical protein); PA5265 (Hypothetical protein); PA5266 (Conserved hypothetical protein); hcpB (Secreted protein Hcp)
